Activation of TRKA receptors

Organism: Rattus norvegicus
Source: Reactome R-RNO-187015; GO: cell surface receptor protein tyrosine kinase signaling pathway (GO:0007169)

Inferred computationally, by protein orthology, from the curated human pathway; names of forms and residue numbers follow that pathway's proteins.

References, PMID: 16939974

Part of: Signaling by NTRK1 (TRKA)
Contains the pathways:
- TRKA activation by NGF

Genes (sub-pathways included) (2): Ngf, Ntrk1